bronchiectasis 2
Mus musculus, Rat Genome Database disease ontology annotations

A bronchiectasis that has material basis in mutation in the gene encoding the alpha subunit of the epithelial sodium channel.

Identifier: DOID:0080527
Synonyms: BESC2; Bronchiectasis with or without Elevated Sweat Chloride 2; IDIOPATHIC BRONCHIECTASIS
Parent terms: is a autosomal dominant disease; is a bronchiectasis
Evidence codes: ISO sequence orthology

Genes annotated directly (2):
- Scnn1a (sodium channel, nonvoltage-gated 1 alpha): ISO from CTD; ISO from OMIM; ISO from ClinVar PMID:10403853
- Slc34a1 (solute carrier family 34 (sodium phosphate), member 1): ISO from ClinVar PMID:24352629
